Xenobiotics metabolism in Delphinapterus leucas
Subsystem of 9749 (GEMsforTrophicLevels), a genome-scale metabolic model of Delphinapterus leucas. It holds 141 reactions and 57 genes.

1. HMR_6992, EC 1.14.14.1
   benzo[a]pyrene + H+ + NADPH + O2 → benzo[a]pyrene-9,10-oxide + H2O + NADP+  (cytosol)
   Genes: LOC111177818 or CYP1B1 or LOC111181936 or ENSDLEG00000015652 or LOC111182287

2. HMR_6997
   benzo[a]pyrene-9,10-oxide → 9-hydroxybenzo[a]pyrene  (cytosol)

3. HMR_7000, EC 1.14.14.1
   9-hydroxybenzo[a]pyrene + H+ + NADPH + O2 → 9-hydroxybenzo[a]pyrene-4,5-oxide + H2O + NADP+  (cytosol)
   Genes: LOC111177818 or CYP1B1 or LOC111181936 or ENSDLEG00000015652 or LOC111182287

4. Microsomal Epoxide Hydrolase, EC 3.3.2.9
   benzo[a]pyrene-9,10-oxide + H2O → 2 H+ + Benzo[A]Pyrene-9,10-Diol  (cytosol)
   Genes: EPHX2

5. HMR_6993, EC 1.14.14.1
   benzo[a]pyrene + H+ + NADPH + O2 → benzo[a]pyrene-7,8-oxide + H2O + NADP+  (cytosol)
   Genes: LOC111177818 or CYP1B1 or LOC111181936 or ENSDLEG00000015652 or LOC111182287

6. HMR_6996, EC 3.3.2.9
   benzo[a]pyrene-7,8-oxide + H2O ⇌ benzo[a]pyrene-7,8-diol  (cytosol)
   Genes: EPHX1

7. HMR_6998, EC 2.5.1.18
   benzo[a]pyrene-7,8-diol + GSH + H+ → 7,8-dihydro-7-hydroxy-8-S-glutathionyl-benzo[a]pyrene + H2O  (cytosol)
   Genes: MGST1 or MGST2 or GSTA4 or GSTO2 or GSTO1 or LOC111180067 or LOC111179919 or GSTK1 or MGST3

8. HMR_6999, EC 1.14.14.1
   benzo[a]pyrene-7,8-diol + H+ + NADPH + O2 → benzo[a]pyrene-7,8-dihydrodiol-9,10-oxide + H2O + NADP+  (cytosol)
   Genes: LOC111177818 or CYP1B1 or LOC111181936 or ENSDLEG00000015652 or LOC111182287

9. HMR_6994, EC 1.14.14.1
   benzo[a]pyrene + H+ + NADPH + O2 → benzo[a]pyrene-4,5-oxide + H2O + NADP+  (cytosol)
   Genes: LOC111177818 or CYP1B1 or LOC111181936 or ENSDLEG00000015652 or LOC111182287

10. HMR_6995, EC 2.5.1.18
   4,5-dihydro-4-hydroxy-5-S-glutathionyl-benzo[a]pyrene ⇌ benzo[a]pyrene-4,5-oxide + GSH + H+  (cytosol)
   Genes: MGST1 or MGST2 or GSTA4 or GSTO2 or GSTO1 or LOC111180067 or LOC111179919 or GSTK1 or MGST3

11. Microsomal Epoxide Hydrolase, EC 3.3.2.9
   benzo[a]pyrene-4,5-oxide + H2O → 2 H+ + Benzo[A]Pyrene-4,5-Diol  (cytosol)
   Genes: EPHX2

12. HMR_7003, EC 2.5.1.18
   (1R,2S)-naphthalene 1,2-oxide + GSH → (1R)-hydroxy-(2R)-glutathionyl-1,2-dihydronaphthalene + H+  (cytosol)
   Genes: MGST1 or MGST2 or GSTA4 or GSTO2 or GSTO1 or LOC111180067 or LOC111179919 or GSTK1 or MGST3

13. HMR_7013, EC 2.5.1.18
   (1S,2R)-naphthalene 1,2-oxide + GSH → (1S)-hydroxy-(2S)-glutathionyl-1,2-dihydronaphthalene + H+  (cytosol)
   Genes: MGST1 or MGST2 or GSTA4 or GSTO2 or GSTO1 or LOC111180067 or LOC111179919 or GSTK1 or MGST3

14. HMR_7022, EC 2.5.1.18
   aflatoxin B1-exo-8,9-epoxide + GSH + H+ → aflatoxin B1-exo-8,9-epoxide-GSH  (cytosol)
   Genes: MGST1 or MGST2 or GSTA4 or GSTO2 or GSTO1 or LOC111180067 or LOC111179919 or GSTK1 or MGST3

15. HMR_7029, EC 2.5.1.18
   GSH + trichloroethene → hydrochloride + S-(1,2-dichlorovinyl)glutathione  (cytosol)
   Genes: MGST1 or MGST2 or GSTA4 or GSTO2 or GSTO1 or LOC111180067 or LOC111179919 or GSTK1 or MGST3

16. HMR_7041, EC 2.5.1.18
   bromobenzene-3,4-oxide + GSH + H+ → 3,4-dihydro-3-hydroxy-4-S-glutathionyl bromobenzene  (cytosol)
   Genes: MGST1 or MGST2 or GSTA4 or GSTO2 or GSTO1 or LOC111180067 or LOC111179919 or GSTK1 or MGST3

17. HMR_7050, EC 2.5.1.18
   bromobenzene-2,3-oxide + GSH + H+ → 2,3-dihydro-2-S-glutathionyl-3-hydroxy bromobenzene  (cytosol)
   Genes: MGST1 or MGST2 or GSTA4 or GSTO2 or GSTO1 or LOC111180067 or LOC111179919 or GSTK1 or MGST3

18. HMR_7079, EC 2.5.1.18
   1-nitronaphthalene-5,6-oxide + GSH + H+ → 1-nitro-5-hydroxy-6-glutathionyl-5,6-dihydronaphthalene  (cytosol)
   Genes: MGST1 or MGST2 or GSTA4 or GSTO2 or GSTO1 or LOC111180067 or LOC111179919 or GSTK1 or MGST3

19. HMR_7080, EC 2.5.1.18
   1-nitronaphthalene-5,6-oxide + GSH + H+ → 1-nitro-5-glutathionyl-6-hydroxy-5,6-dihydronaphthalene  (cytosol)
   Genes: MGST1 or MGST2 or GSTA4 or GSTO2 or GSTO1 or LOC111180067 or LOC111179919 or GSTK1 or MGST3

20. HMR_7083, EC 2.5.1.18
   1-nitronaphthalene-7,8-oxide + GSH + H+ → 1-nitro-7-hydroxy-8-glutathionyl-7,8-dihydronaphthalene  (cytosol)
   Genes: MGST1 or MGST2 or GSTA4 or GSTO2 or GSTO1 or LOC111180067 or LOC111179919 or GSTK1 or MGST3

21. HMR_7084, EC 2.5.1.18
   1-nitronaphthalene-7,8-oxide + GSH + H+ → 1-nitro-7-glutathionyl-8-hydroxy-7,8-dihydronaphthalene  (cytosol)
   Genes: MGST1 or MGST2 or GSTA4 or GSTO2 or GSTO1 or LOC111180067 or LOC111179919 or GSTK1 or MGST3

22. HMR_7089, EC 2.5.1.18
   2,2-dichloroacetaldehyde + GSH + H+ → S-(2,2-dichloro-1-hydroxy)ethyl glutathione  (cytosol)
   Genes: MGST1 or MGST2 or GSTA4 or GSTO2 or GSTO1 or LOC111180067 or LOC111179919 or GSTK1 or MGST3

23. HMR_7092, EC 2.5.1.18
   1,1-dichloroethylene epoxide + GSH → 2-(S-glutathionyl)acetyl chloride + hydrochloride  (cytosol)
   Genes: MGST1 or MGST2 or GSTA4 or GSTO2 or GSTO1 or LOC111180067 or LOC111179919 or GSTK1 or MGST3

24. HMR_7093, EC 2.5.1.18
   2-(S-glutathionyl)acetyl chloride + GSH → 2-(S-glutathionyl)acetyl glutathione + hydrochloride  (cytosol)
   Genes: MGST1 or MGST2 or GSTA4 or GSTO2 or GSTO1 or LOC111180067 or LOC111179919 or GSTK1 or MGST3

25. HMR_7095
   2-(S-glutathionyl)acetyl glutathione + H2O → 2-S-glutathionyl acetate + GSH  (cytosol)

26. HMR_7097, EC 2.5.1.18
   chloroacetyl chloride + GSH → hydrochloride + S-(2-chloroacetyl)glutathione  (cytosol)
   Genes: MGST1 or MGST2 or GSTA4 or GSTO2 or GSTO1 or LOC111180067 or LOC111179919 or GSTK1 or MGST3

27. HMR_7100, EC 2.5.1.18
   2-bromoacetaldehyde + GSH → 2 H+ + hydrobromic acid + S-(formylmethyl)glutathione  (cytosol)
   Genes: MGST1 or MGST2 or GSTA4 or GSTO2 or GSTO1 or LOC111180067 or LOC111179919 or GSTK1 or MGST3

28. HMR_7106
   3 H+ + S-(formylmethyl)glutathione → S-(2-hydroxyethyl)glutathione  (cytosol)

29. HMR_7103
   1,2-dibromoethane + GSH → glutathione episulfonium ion + 2 H+ + 2 hydrobromic acid  (cytosol)
   Genes: MGST1 or MGST2 or GSTA4 or GSTO2 or GSTO1 or LOC111180067 or LOC111179919 or GSTK1 or MGST3

30. HMR_7104
   glutathione episulfonium ion + H2O → S-(2-hydroxyethyl)glutathione  (cytosol)

31. HMR_7094
   2-(S-glutathionyl)acetyl chloride + H2O → 2-S-glutathionyl acetate + chloride + H+  (cytosol)

32. HMR_6535, EC 1.11.1.7
   H2O + hypochlorite ⇌ chloride + H+ + H2O2  (cytosol)
   Genes: ENSDLEG00000000945 or EPX or ENSDLEG00000006692 or ENSDLEG00000006698 or PXDN or PRDX6
   Evidence: PMID 10753880

33. HMR_7001, EC 1.14.14.1
   H+ + NADPH + naphthalene + O2 → (1R,2S)-naphthalene 1,2-oxide + H2O + NADP+  (cytosol)
   Genes: LOC111177818 or CYP1B1 or LOC111181936 or ENSDLEG00000015652 or LOC111182287

34. HMR_7004, EC 3.3.2.9
   (1R,2S)-naphthalene 1,2-oxide + H2O → 1,2-dihydronaphthalene-1,2-diol  (cytosol)
   Genes: EPHX1

35. HMR_7007
   1,2-dihydronaphthalene-1,2-diol + H+ + NADPH + O2 → 1,2-dihydroxy-3,4-epoxy-1,2,3,4-tetrahydronaphthalene + H2O + NADP+  (cytosol)

36. HMR_7008
   (1R,2S)-naphthalene 1,2-oxide → 1-naphthol  (cytosol)

37. HMR_7009
   1-naphthol + H+ + NADPH + O2 → 1,4-dihydroxynaphthalene + H2O + NADP+  (cytosol)

38. HMR_7010
   1,4-dihydroxynaphthalene → 1,4-naphthoquinone + 2 H+  (cytosol)

39. HMR_7011
   (1R,2S)-naphthalene 1,2-oxide → 2-naphthol  (cytosol)

40. HMR_7012
   2-naphthol + H+ + NADPH + O2 → H2O + NADP+ + naphthalene-1,2-diol  (cytosol)

41. HMR_7006
   naphthalene-1,2-diol → 1,2-naphthoquinone + 2 H+  (cytosol)

42. HMR_7002, EC 1.14.14.1
   H+ + NADPH + naphthalene + O2 → (1S,2R)-naphthalene 1,2-oxide + H2O + NADP+  (cytosol)
   Genes: LOC111177818 or CYP1B1 or LOC111181936 or ENSDLEG00000015652 or LOC111182287

43. HMR_7014, EC 3.3.2.9
   (1S,2R)-naphthalene 1,2-oxide + H2O → 1,2-dihydronaphthalene-1,2-diol  (cytosol)
   Genes: EPHX1

44. HMR_7015
   (1S,2R)-naphthalene 1,2-oxide → 1-naphthol  (cytosol)

45. HMR_7016
   (1S,2R)-naphthalene 1,2-oxide → 2-naphthol  (cytosol)

46. HMR_7017, EC 1.14.14.1
   aflatoxin B1 + H+ + NADPH + O2 → aflatoxin Q1 + H2O + NADP+  (cytosol)
   Genes: LOC111177818 or CYP1B1 or LOC111181936 or ENSDLEG00000015652 or LOC111182287

47. HMR_7018, EC 1.14.14.1
   aflatoxin B1 + H+ + NADPH + O2 → aflatoxin M1 + H2O + NADP+  (cytosol)
   Genes: LOC111177607

48. HMR_7019, EC 1.14.14.1
   aflatoxin M1 + H+ + NADPH + O2 ⇌ aflatoxin M1-8,9-epoxide + H2O + NADP+  (cytosol)
   Genes: LOC111177818 or CYP1B1 or LOC111181936 or ENSDLEG00000015652 or LOC111182287

49. HMR_7020, EC 1.14.14.1
   aflatoxin B1 + H+ + NADPH + O2 → aflatoxin B1-endo-8,9-epoxide + H2O + NADP+  (cytosol)
   Genes: LOC111177607

50. HMR_7021, EC 1.14.14.1
   aflatoxin B1 + H+ + NADPH + O2 → aflatoxin B1-exo-8,9-epoxide + H2O + NADP+  (cytosol)
   Genes: LOC111177818 or CYP1B1 or LOC111181936 or ENSDLEG00000015652 or LOC111182287

51. HMR_7023, EC 3.3.2.9
   aflatoxin B1-exo-8,9-epoxide + H2O → aflatoxin B1 diol  (cytosol)
   Genes: EPHX1

52. HMR_7024
   aflatoxin B1 diol → aflatoxin B1 dialdehyde + H+  (cytosol)

53. HMR_7030, EC 1.14.14.1
   H+ + NADPH + O2 + trichloroethene → H2O + NADP+ + TAG epoxide  (cytosol)
   Genes: LOC111177818 or CYP1B1 or LOC111181936 or ENSDLEG00000015652 or LOC111182287

54. HMR_7031
   TAG epoxide → dichloroacetyl chloride  (cytosol)

55. HMR_7032
   dichloroacetyl chloride + 2 NADPH + O2 → chloride + dichloroacetate + H2O + 2 NADP+  (cytosol)

56. HMR_7033, EC 1.14.14.1
   H+ + NADPH + O2 + trichloroethene → chloral + H2O + NADP+  (cytosol)
   Genes: LOC111177818 or CYP1B1 or LOC111181936 or ENSDLEG00000015652 or LOC111182287

57. HMR_7034
   chloral + H2O → chloral hydrate  (cytosol)

58. HMR_7035, EC 1.2.1.5
   chloral hydrate + NAD+ → 2 H+ + NADH + trichloroacetate  (cytosol)
   Genes: ALDH1A3 or ALDH3B2 or LOC111167761

59. HMR_7037
   NADPH + trichloroacetate → chloride + dichloroacetate + NADP+  (cytosol)

60. HMR_7038, EC 1.1.1.1
   chloral hydrate + H+ + NADH → H2O + NAD+ + trichloroethanol  (cytosol)
   Genes: ADH5 or ADH1C or ADH7 or LOC111180532 or ADHFE1

61. HMR_7036, EC 1.14.14.1
   H+ + 2 NADPH + 2 O2 + trichloroethanol → 3 H2O + 2 NADP+ + trichloroacetate  (cytosol)
   Genes: LOC111177818 or CYP1B1 or LOC111181936 or ENSDLEG00000015652 or LOC111182287

62. HMR_7039, EC 2.4.1.17
   trichloroethanol + UDP-glucuronate → H+ + trichloroethanol glucuronide + UDP  (cytosol)
   Genes: ENSDLEG00000010031 or LOC111171956

63. HMR_7040, EC 1.14.14.1
   bromobenzene + H+ + NADPH + O2 → bromobenzene-3,4-oxide + H2O + NADP+  (cytosol)
   Genes: LOC111177818 or CYP1B1 or LOC111181936 or ENSDLEG00000015652 or LOC111182287

64. HMR_7042, EC 3.3.2.9
   bromobenzene-3,4-oxide + H2O → bromobenzene-3,4-dihydrodiol  (cytosol)
   Genes: EPHX1

65. HMR_7047
   bromobenzene-3,4-dihydrodiol → 4-bromocatechol + 2 H+  (cytosol)

66. HMR_7046
   4-bromocatechol → 4-bromo-3,5-cyclohexadiene-1,2-dione + 2 H+  (cytosol)

67. HMR_7043
   bromobenzene-3,4-oxide → 4-bromophenol  (cytosol)

68. HMR_7044, EC 1.14.14.1
   4-bromophenol + H+ + NADPH + O2 → 4-bromophenol-2,3-epoxide + H2O + NADP+  (cytosol)
   Genes: CYP2E1

69. HMR_7045
   4-bromophenol-2,3-epoxide → 4-bromocatechol  (cytosol)

70. HMR_7048, EC 1.14.14.1
   bromobenzene + H+ + NADPH + O2 ⇌ bromobenzene-2,3-oxide + H2O + NADP+  (cytosol)
   Genes: LOC111177818 or CYP1B1 or LOC111181936 or ENSDLEG00000015652 or LOC111182287

71. HMR_7049
   2-bromophenol ⇌ bromobenzene-2,3-oxide  (cytosol)

72. HMR_7051, EC 3.3.2.9
   bromobenzene-2,3-oxide + H2O → bromobenzene-2,3-dihydrodiol  (cytosol)
   Genes: EPHX1

73. HMR_7052, EC 1.14.14.1
   7,12-dimethylbenz[a]anthracene + H+ + NADPH + O2 → 1a,11b-dihydro-4,9-dimethylbenz[a]anthra[3,4-b]oxirene + H2O + NADP+  (cytosol)
   Genes: CYP1B1

74. HMR_7055, EC 3.3.2.9
   1a,11b-dihydro-4,9-dimethylbenz[a]anthra[3,4-b]oxirene + H2O → trans-3,4-dihydro-3,4-dihydroxy-7,12-dimethylbenz[a]anthracene  (cytosol)
   Genes: EPHX1

75. HMR_7056, EC 1.14.14.1
   H+ + NADPH + O2 + trans-3,4-dihydro-3,4-dihydroxy-7,12-dimethylbenz[a]anthracene → (1aalpha,2beta,3alpha,11calpha)-1a,2,3,11c-tetrahydro-6,11-dimethylbenzo[6,7]phenanthro[3,4-b]oxirene-2,3-diol + H2O + NADP+  (cytosol)
   Genes: LOC111177818 or CYP1B1 or LOC111181936 or ENSDLEG00000015652 or LOC111182287

76. HMR_7053, EC 1.14.14.1
   7,12-dimethylbenz[a]anthracene + H+ + NADPH + O2 → 7-hydroxymethyl-12-methylbenz[a]anthracene + H2O + NADP+  (cytosol)
   Genes: LOC111177818 or CYP1B1 or LOC111181936 or ENSDLEG00000015652 or LOC111182287

77. HMR_7057, EC 2.8.2.14
   7-hydroxymethyl-12-methylbenz[a]anthracene + PAPS → 7-hydroxymethyl-12-methylbenz[a]anthracene sulfate + PAP  (cytosol)
   Genes: ENSDLEG00000001506

78. HMR_7054, EC 1.14.14.1
   7,12-dimethylbenz[a]anthracene + H+ + NADPH + O2 → 7,12-dimethylbenz[a]anthracene 5,6-oxide + H2O + NADP+  (cytosol)
   Genes: LOC111177818 or CYP1B1 or LOC111181936 or ENSDLEG00000015652 or LOC111182287

79. HMR_7058, EC 3.3.2.9
   7,12-dimethylbenz[a]anthracene 5,6-oxide + H2O → trans-5,6-dihydro-5,6-dihydroxy-7,12-dimethylbenz[a]anthracene  (cytosol)
   Genes: EPHX1

80. HMR_7059, EC 1.1.1.146, 1.1.1.184, 1.3.1.20
   4-(n-nitrosomethylamino)-1-(3-pyridyl)-1-butanone + H+ + NADPH → 4-(methylnitrosamino)-1-(3-pyridyl)-1-butanol + NADP+  (cytosol)
   Genes: HSD11B1 or CBR3

81. HMR_7063
   4-(methylnitrosamino)-1-(3-pyridyl)-1-butanol + H+ + NADPH + O2 → 1-(methylnitrosoamino)-4-(3-pyridinyl)-1,4-butanediol + H2O + NADP+  (cytosol)
   Genes: ENSDLEG00000004373

82. HMR_7073
   1-(methylnitrosoamino)-4-(3-pyridinyl)-1,4-butanediol → 5-(3-pyridyl)-2-hydroxytetrahydrofuran + N-nitrosomethanamine  (cytosol)

83. HMR_7074
   5-(3-pyridyl)-2-hydroxytetrahydrofuran + NADPH + O2 → gamma-hydroxy-3-pyridinebutanoate + H2O + NADP+  (cytosol)

84. HMR_7064
   4-(methylnitrosamino)-1-(3-pyridyl)-1-butanol + H+ + NADPH + O2 → alpha-[3-[(hydroxymethyl)nitrosoamino]propyl]-3-pyridinemethanol + H2O + NADP+  (cytosol)
   Genes: ENSDLEG00000004373

85. HMR_7077
   alpha-[3-[(hydroxymethyl)nitrosoamino]propyl]-3-pyridinemethanol → alpha-[3-(nitrosoamino)propyl]-3-pyridinemethanol + formaldehyde  (cytosol)

86. HMR_7075
   alpha-[3-(nitrosoamino)propyl]-3-pyridinemethanol → 1-(3-pyridinyl)-1,4-butanediol + nitrogen  (cytosol)

87. HMR_7076
   1-(3-pyridinyl)-1,4-butanediol + NADPH + O2 → gamma-hydroxy-3-pyridinebutanoate + 2 H+ + H2O + NADP+  (cytosol)

88. HMR_7065, EC 2.4.1.17
   4-(methylnitrosamino)-1-(3-pyridyl)-1-butanol + UDP-glucuronate → 4-(methylnitrosamino)-1-(3-pyridyl)-1-butanol glucuronide + UDP  (cytosol)
   Genes: ENSDLEG00000010031 or LOC111171956

89. HMR_7066, EC 2.4.1.17
   4-(methylnitrosamino)-1-(3-pyridyl)-1-butanol + UDP-glucuronate → NNAL-N-glucuronide + UDP  (cytosol)
   Genes: ENSDLEG00000010031 or LOC111171956

90. HMR_7067
   4-(methylnitrosamino)-1-(3-pyridyl)-1-butanol + H+ + NADPH + O2 → 4-(methylnitrosamino)-1-(3-pyridyl-N-oxide)-1-butanol + H2O + NADP+  (cytosol)

91. HMR_7060, EC 1.14.14.1
   4-(n-nitrosomethylamino)-1-(3-pyridyl)-1-butanone + H+ + NADPH + O2 → 4-[(hydroxymethyl)nitrosoamino]-1-(3-pyridinyl)-1-butanone + H2O + NADP+  (cytosol)
   Genes: LOC111177818 or CYP1B1 or LOC111181936 or ENSDLEG00000015652 or LOC111182287

92. HMR_7068
   4-[(hydroxymethyl)nitrosoamino]-1-(3-pyridinyl)-1-butanone → 4-(nitrosoamino)-1-(3-pyridinyl)-1-butanone + formaldehyde  (cytosol)

93. HMR_7069
   4-(nitrosoamino)-1-(3-pyridinyl)-1-butanone → 4-hydroxy-1-(3-pyridinyl)-1-butanone + nitrogen  (cytosol)

94. HMR_7070
   4-hydroxy-1-(3-pyridinyl)-1-butanone + NADPH + O2 → 3-succinoylpyridine + H+ + H2O + NADP+  (cytosol)

95. HMR_7061, EC 1.14.14.1
   4-(n-nitrosomethylamino)-1-(3-pyridyl)-1-butanone + H+ + NADPH + O2 → 4-hydroxy-4-(methylnitrosoamino)-1-(3-pyridinyl)-1-butanone + H2O + NADP+  (cytosol)
   Genes: ENSDLEG00000004373 or CYP2E1 or CYP2D6

96. HMR_7071
   4-hydroxy-4-(methylnitrosoamino)-1-(3-pyridinyl)-1-butanone → 4-oxo-1-(3-pyridyl)-1-butanone + N-nitrosomethanamine  (cytosol)

97. HMR_7072
   4-oxo-1-(3-pyridyl)-1-butanone + H+ + NADPH + O2 → 3-succinoylpyridine + H2O + NADP+  (cytosol)

98. HMR_7062
   4-(n-nitrosomethylamino)-1-(3-pyridyl)-1-butanone + H+ + NADPH + O2 → 4-(methylnitrosamino)-1-(1-oxido-3-pyridinyl)-1-butanone + H2O + NADP+  (cytosol)

99. HMR_7078, EC 1.14.14.1
   1-nitronaphthalene + 2 H+ + NADPH + O2 → 1-nitronaphthalene-5,6-oxide + H2O + NADP+  (cytosol)
   Genes: LOC111177818 or CYP1B1 or LOC111181936 or ENSDLEG00000015652 or LOC111182287

100. HMR_7081, EC 3.3.2.9
   1-nitronaphthalene-5,6-oxide + H2O → 1-nitro-5,6-dihydroxy-dihydronaphthalene  (cytosol)
   Genes: EPHX1

101. HMR_7082, EC 1.14.14.1
   1-nitronaphthalene + 2 H+ + NADPH + O2 → 1-nitronaphthalene-7,8-oxide + H2O + NADP+  (cytosol)
   Genes: LOC111177818 or CYP1B1 or LOC111181936 or ENSDLEG00000015652 or LOC111182287

102. HMR_7085
   1-nitronaphthalene + 3 H+ → 1-nitrosonaphthalene + H2O  (cytosol)

103. HMR_7086
   1-nitrosonaphthalene + 2 H+ → N-hydroxy-1-aminonaphthalene  (cytosol)

104. HMR_7087
   2 H+ + N-hydroxy-1-aminonaphthalene → 1-naphthylamine + H2O  (cytosol)

105. HMR_7088, EC 1.14.14.1
   1,1-dichloroethylene + H+ + NADPH + O2 → 2,2-dichloroacetaldehyde + H2O + NADP+  (cytosol)
   Genes: LOC111177818 or CYP1B1 or LOC111181936 or ENSDLEG00000015652 or LOC111182287

106. HMR_7090
   2,2-dichloroacetaldehyde + H2O → 2,2-dichloro-1,1-ethanediol  (cytosol)

107. HMR_7091, EC 1.14.14.1
   1,1-dichloroethylene + H+ + NADPH + O2 → 1,1-dichloroethylene epoxide + H2O + NADP+  (cytosol)
   Genes: LOC111177818 or CYP1B1 or LOC111181936 or ENSDLEG00000015652 or LOC111182287

108. HMR_7096, EC 1.14.14.1
   1,1-dichloroethylene + H+ + NADPH + O2 → chloroacetyl chloride + H2O + NADP+  (cytosol)
   Genes: LOC111177818 or CYP1B1 or LOC111181936 or ENSDLEG00000015652 or LOC111182287

109. HMR_7098
   chloroacetyl chloride + H2O → chloride + chloroacetic acid + 2 H+  (cytosol)

110. HMR_7099, EC 1.14.14.1
   1,2-dibromoethane + NADPH + O2 → 2-bromoacetaldehyde + H2O + hydrobromic acid + NADP+  (cytosol)
   Genes: CYP2E1

111. HMR_7688, EC 2.8.2.1
   PAPS + PNP → 4-nitrophenyl-sulfate + H+ + PAP  (cytosol)
   Genes: LOC111164916

112. HMR_8034, EC 1.14.13.-
   H+ + NADPH + O2 + PNP → 4-nitrocatechol + H2O + NADP+  (cytosol)
   Genes: CYP2E1

113. HMR_8040, EC 1.14.14.1
   coumarin + H+ + NADPH + O2 → H2O + NADP+ + umbelliferone  (cytosol)
   Genes: ENSDLEG00000004373

114. HMR_8055, EC 1.14.13.32
   H+ + NADPH + nifedipine + O2 → H2O + hydroxy-nifedipine + NADP+  (cytosol)
   Genes: LOC111181936 or ENSDLEG00000015652 or LOC111182287

115. HMR_6536, EC 1.11.1.7
   H+ + hypochlorite + nitrite ⇌ H2O + nitryl-chloride  (cytosol)
   Genes: ENSDLEG00000000945 or EPX or ENSDLEG00000006692 or ENSDLEG00000006698 or PXDN or PRDX6
   Evidence: PMID 9450756

116. HMR_9569, EC 3.1.3.1, 3.1.3.2, 3.1.3.41
   4-nitrophenyl-phosphate + H2O → Pi + PNP  (extracellular)
   Genes: ACP4 or PXYLP1 or ENSDLEG00000003106 or ALDH1A3 or ACP3 or ALPI or ACP6 or ACP2 or ALPL or ACP5
   Evidence: PMID 11797369, 1730777, 388794

117. Unspecific Monooxygenase, EC 1.14.14.1
   benzo[a]pyrene + H+ + NADPH + O2 → H2O + NADP+ + Benzo[A]Pyrene-2,3-Oxide  (cytosol)

118. Microsomal Epoxide Hydrolase, EC 3.3.2.9
   H2O + Benzo[A]Pyrene-2,3-Oxide → Benzo[A]Pyrene-2,3-Diol  (cytosol)
   Genes: EPHX2

119. Unspecific Monooxygenase, EC 1.14.14.1
   H+ + NADPH + O2 + benzo[a]pyrene → H2O + NADP+ + Benzo[A]Pyrene-2,3-Oxide  (endoplasmic reticulum)
   Genes: CYP19A1 or ENSDLEG00000000169 or LOC111177818 or LOC111177607 or LOC111180830 or ENSDLEG00000004373 or ENSDLEG00000007349 or CYP2E1 or LOC111170861 or CYP1B1 or ENSDLEG00000014626 or ENSDLEG00000014649 or LOC111181936 or ENSDLEG00000015652 or LOC111182287 or CYP2D6 or CYP2J2

120. Microsomal Epoxide Hydrolase, EC 3.3.2.9
   H2O + Benzo[A]Pyrene-2,3-Oxide → Benzo[A]Pyrene-2,3-Diol  (endoplasmic reticulum)
   Genes: EPHX1

121. Microsomal Epoxide Hydrolase, EC 3.3.2.9
   H2O + Benzo[A]Pyrene-2,3-Oxide → Benzo[A]Pyrene-2,3-Diol  (peroxisome)
   Genes: EPHX2

122. Microsomal Epoxide Hydrolase, EC 3.3.2.9
   H2O + benzo[a]pyrene-4,5-oxide → 2 H+ + Benzo[A]Pyrene-4,5-Diol  (endoplasmic reticulum)
   Genes: EPHX1

123. Microsomal Epoxide Hydrolase, EC 3.3.2.9
   H2O + benzo[a]pyrene-4,5-oxide → 2 H+ + Benzo[A]Pyrene-4,5-Diol  (peroxisome)
   Genes: EPHX2

124. Microsomal Epoxide Hydrolase, EC 3.3.2.9
   H2O + benzo[a]pyrene-9,10-oxide → 2 H+ + Benzo[A]Pyrene-9,10-Diol  (endoplasmic reticulum)
   Genes: EPHX1

125. Microsomal Epoxide Hydrolase, EC 3.3.2.9
   H2O + benzo[a]pyrene-9,10-oxide → 2 H+ + Benzo[A]Pyrene-9,10-Diol  (peroxisome)
   Genes: EPHX2

126. Unspecific Monooxygenase, EC 1.14.14.1
   7,12-dimethylbenz[a]anthracene + H+ + NADPH + O2 → H2O + NADP+ + 7,12-Dimethylbenz[A]Anthracene-3,4-Oxide  (cytosol)

127. Microsomal Epoxide Hydrolase, EC 3.3.2.9
   H2O + 7,12-Dimethylbenz[A]Anthracene-3,4-Oxide → 7,12-Dimethylbenz[A]Anthracene-3,4-Diol  (cytosol)
   Genes: EPHX2

128. Unspecific Monooxygenase, EC 1.14.14.1
   H+ + NADPH + O2 + 7,12-Dimethylbenz[A]Anthracene-3,4-Diol → H2O + NADP+ + 7,12-Dimethylbenz[A]Anthracene-3,4-Diol-1,2-Epoxide  (cytosol)

129. Unspecific Monooxygenase, EC 1.14.14.1
   H+ + NADPH + O2 + 7,12-dimethylbenz[a]anthracene → H2O + NADP+ + 7,12-Dimethylbenz[A]Anthracene-3,4-Oxide  (endoplasmic reticulum)
   Genes: CYP19A1 or ENSDLEG00000000169 or LOC111177818 or LOC111177607 or LOC111180830 or ENSDLEG00000004373 or ENSDLEG00000007349 or CYP2E1 or LOC111170861 or CYP1B1 or ENSDLEG00000014626 or ENSDLEG00000014649 or LOC111181936 or ENSDLEG00000015652 or LOC111182287 or CYP2D6 or CYP2J2

130. Microsomal Epoxide Hydrolase, EC 3.3.2.9
   H2O + 7,12-Dimethylbenz[A]Anthracene-3,4-Oxide → 7,12-Dimethylbenz[A]Anthracene-3,4-Diol  (endoplasmic reticulum)
   Genes: EPHX1

131. Unspecific Monooxygenase, EC 1.14.14.1
   H+ + NADPH + O2 + 7,12-Dimethylbenz[A]Anthracene-3,4-Diol → H2O + NADP+ + 7,12-Dimethylbenz[A]Anthracene-3,4-Diol-1,2-Epoxide  (endoplasmic reticulum)
   Genes: CYP19A1 or ENSDLEG00000000169 or LOC111177818 or LOC111177607 or LOC111180830 or ENSDLEG00000004373 or ENSDLEG00000007349 or CYP2E1 or LOC111170861 or CYP1B1 or ENSDLEG00000014626 or ENSDLEG00000014649 or LOC111181936 or ENSDLEG00000015652 or LOC111182287 or CYP2D6 or CYP2J2

132. Microsomal Epoxide Hydrolase, EC 3.3.2.9
   H2O + 7,12-Dimethylbenz[A]Anthracene-3,4-Oxide → 7,12-Dimethylbenz[A]Anthracene-3,4-Diol  (peroxisome)
   Genes: EPHX2

133. Unspecific Monooxygenase, EC 1.14.14.1
   H+ + NADPH + O2 + Dibenzo[A,L]Pyrene → H2O + NADP+ + Dibenzo[A,L]Pyrene-11,12-Epoxide  (cytosol)

134. Microsomal Epoxide Hydrolase, EC 3.3.2.9
   H2O + Dibenzo[A,L]Pyrene-11,12-Epoxide → Dibenzo[A,L]Pyrene-11,12-Diol  (cytosol)
   Genes: EPHX2

135. Unspecific Monooxygenase, EC 1.14.14.1
   NADPH + O2 + Dibenzo[A,L]Pyrene-11,12-Diol → H+ + H2O + NADP+ + Dibenzo[A,L]Pyrene-11,12-Diol-13,14-Epoxide  (cytosol)

136. Unspecific Monooxygenase, EC 1.14.14.1
   H+ + NADPH + O2 + Dibenzo[A,L]Pyrene → H2O + NADP+ + Dibenzo[A,L]Pyrene-11,12-Epoxide  (endoplasmic reticulum)
   Genes: CYP19A1 or ENSDLEG00000000169 or LOC111177818 or LOC111177607 or LOC111180830 or ENSDLEG00000004373 or ENSDLEG00000007349 or CYP2E1 or LOC111170861 or CYP1B1 or ENSDLEG00000014626 or ENSDLEG00000014649 or LOC111181936 or ENSDLEG00000015652 or LOC111182287 or CYP2D6 or CYP2J2

137. Microsomal Epoxide Hydrolase, EC 3.3.2.9
   H2O + Dibenzo[A,L]Pyrene-11,12-Epoxide → Dibenzo[A,L]Pyrene-11,12-Diol  (endoplasmic reticulum)
   Genes: EPHX1

138. Unspecific Monooxygenase, EC 1.14.14.1
   NADPH + O2 + Dibenzo[A,L]Pyrene-11,12-Diol → H+ + H2O + NADP+ + Dibenzo[A,L]Pyrene-11,12-Diol-13,14-Epoxide  (endoplasmic reticulum)
   Genes: CYP19A1 or ENSDLEG00000000169 or LOC111177818 or LOC111177607 or LOC111180830 or ENSDLEG00000004373 or ENSDLEG00000007349 or CYP2E1 or LOC111170861 or CYP1B1 or ENSDLEG00000014626 or ENSDLEG00000014649 or LOC111181936 or ENSDLEG00000015652 or LOC111182287 or CYP2D6 or CYP2J2

139. Microsomal Epoxide Hydrolase, EC 3.3.2.9
   H2O + Dibenzo[A,L]Pyrene-11,12-Epoxide → Dibenzo[A,L]Pyrene-11,12-Diol  (peroxisome)
   Genes: EPHX2

Boundary reactions, extracellular, both ways: lovastatin-hydroxyacid form; pitavastatin-M13.

Genes: LOC111177818, CYP1B1, LOC111181936, ENSDLEG00000015652, LOC111182287, MGST1, MGST2, GSTA4, GSTO2, GSTO1, LOC111180067, LOC111179919, GSTK1, MGST3, EPHX1, LOC111177607, ALDH1A3, ALDH3B2, LOC111167761, ADH5, ADH1C, ADH7, LOC111180532, ADHFE1, ENSDLEG00000010031, LOC111171956, CYP2E1, ENSDLEG00000001506, HSD11B1, CBR3, ENSDLEG00000004373, CYP2D6, LOC111164916, ENSDLEG00000000945, EPX, ENSDLEG00000006692, ENSDLEG00000006698, PXDN, PRDX6, ACP4, PXYLP1, ENSDLEG00000003106, ACP3, ALPI, ACP6, ACP2, ALPL, ACP5, CYP19A1, ENSDLEG00000000169, LOC111180830, ENSDLEG00000007349, LOC111170861, ENSDLEG00000014626, ENSDLEG00000014649, CYP2J2, EPHX2